sema6dl
Organism: Danio rerio

Receptors in cell-cell communication lists:
- PLXNA1_TREM2: listed by CellChatDB; SEMA6 signalling; cell-cell contact; PMID 22325954
- plxna1a: listed by CellChatDB; SEMA6 signalling; cell-cell contact; PMID 27533782
- plxna1a+kdr: listed by CellChatDB; SEMA6 signalling; cell-cell contact; PMID 22325954